Organism: Amborella trichopoda
Source: MapMan bin assignment (PLAZA 5.0)

Genes assigned to this bin (1):
- ATR0757G039

MapMan bin: Cell wall organisation > hemicellulose > xyloglucan > biosynthesis > galactosyltransferase (XLT2)
Identifier: 21.2.1.1.6
Parent bin: Cell wall organisation > hemicellulose > xyloglucan > biosynthesis
